Organism: Utricularia gibba
Source: MapMan bin assignment (PLAZA 5.0)

Genes assigned to this bin (1):
- unitig_748.g8674

MapMan bin: Chromatin organisation > DNA methylation > RNA-directed DNA methylation (RdDM) pathway > stabilization factor (SGS3)
Identifier: 12.5.1.3
Parent bin: Chromatin organisation > DNA methylation > RNA-directed DNA methylation (RdDM) pathway
